Pathway: Quorum sensing - Carnobacterium sp. 17-4
KEGG pathway crn02024
Organism: Carnobacterium sp. 17-4 (Prokaryotes > Bacteria > Bacilli > Carnobacterium)
Derived from the reference map by orthology, which does not show that the pathway is active here.
Class: Cellular Processes > Cellular community - prokaryotes

## Interactions and regulation (reference wiring, genes placed by orthology)
- Key: -> activation, -| inhibition, => induced expression, =| repressed expression, --- binding, -+- dissociation, ..> indirect effect, -/- lost interaction, ... state change.
- luxS is linked to R-THMF (relation type not given)

## Genes
- lacD (CAR_c21680): tagatose 1,6-diphosphate aldolase [K01635; EC 4.1.2.40]
- livG (CAR_c16660): branched-chain amino acid transport system ATP-binding protein [K01995]
- braG (CAR_c16650): branched-chain amino acid transport system ATP-binding protein [K01996]
- braD (CAR_c16680): branched-chain amino acid transport system permease protein [K01997]
- braE (CAR_c16670): branched-chain amino acid transport system permease protein [K01998]
- braC (CAR_c16690): branched-chain amino acid transport system substrate-binding protein [K01999]
- appA (CAR_c23470): peptide/nickel transport system substrate-binding protein [K02035]
- secA (CAR_c03610): preprotein translocase subunit SecA [K03070; EC 7.4.2.8]
- secE (CAR_c24640): preprotein translocase subunit SecE [K03073]
- secG (CAR_c04100): preprotein translocase subunit SecG [K03075]
- secY (CAR_c24230): preprotein translocase subunit SecY [K03076]
- ffh (CAR_c09940): signal recognition particle subunit SRP54 [K03106; EC 3.6.5.4]
- ftsY (CAR_c09910): fused signal recognition particle receptor [K03110]
- yrbF (CAR_c06960): preprotein translocase subunit YajC [K03210]
- oxaA (CAR_c06710): YidC/Oxa1 family membrane protein insertase [K03217]
- spoIIIJ (CAR_c25190): YidC/Oxa1 family membrane protein insertase [K03217]
- luxS (CAR_c08270): S-ribosylhomocysteine lyase [K07173; EC 4.4.1.21]
- kdpE (CAR_c22770): two-component system, OmpR family, KDP operon response regulator KdpE [K07667]
- oppF1 (CAR_c07500): oligopeptide transport system ATP-binding protein [K10823]
- oppF2 (CAR_c23440): oligopeptide transport system ATP-binding protein [K10823]
- ribD (CAR_c04580): diaminohydroxyphosphoribosylaminopyrimidine deaminase / 5-amino-6-(5-phosphoribosylamino)uracil reductase [K11752; EC 3.5.4.26, 1.1.1.193]
- dppE1 (CAR_c00620): oligopeptide transport system substrate-binding protein [K15580]
- dppE2 (CAR_c04820): oligopeptide transport system substrate-binding protein [K15580]
- dppE3 (CAR_c05020): oligopeptide transport system substrate-binding protein [K15580]
- oppA1 (CAR_c07390): oligopeptide transport system substrate-binding protein [K15580]
- oppA2 (CAR_c07400): oligopeptide transport system substrate-binding protein [K15580]
- oppA3 (CAR_c17340): oligopeptide transport system substrate-binding protein [K15580]
- dppE4 (CAR_c17820): oligopeptide transport system substrate-binding protein [K15580]
- dppE5 (CAR_c20380): oligopeptide transport system substrate-binding protein [K15580]
- dppE6 (CAR_c20520): oligopeptide transport system substrate-binding protein [K15580]
- oppB (CAR_c07470): oligopeptide transport system permease protein [K15581]
- oppC (CAR_c07480): oligopeptide transport system permease protein [K15582]
- oppD1 (CAR_c07490): oligopeptide transport system ATP-binding protein [K15583]
- oppD2 (CAR_c23450): oligopeptide transport system ATP-binding protein [K15583]
